Bradyrhizobium japonicum B101

Carbohydrate-active enzymes of this genome, by CAZy family (locus or protein name [GenBank protein]).
Taxonomy ID: 375
Lineage: cellular organisms; Bacteria; Pseudomonadati; Pseudomonadota; Alphaproteobacteria; Hyphomicrobiales; Nitrobacteraceae; Bradyrhizobium
Glycoside Hydrolases (GH) in 52 proteins; GlycosylTransferases (GT) in 71 proteins; Carbohydrate Esterases (CE) in 11 proteins; Carbohydrate-Binding Modules (CBM) in 6 proteins

GH1 (1): ACOIV2_31535 [XQK26674.1]
GH3 (2): ACOIV2_39090 [XQK28084.1]; ACOIV2_23800 (NagZ) [XQK25202.1]
GH5 (1): ACOIV2_15585 [XQK31970.1]
GH10 (1): ACOIV2_09805 [XQK30882.1]
GH12 (2): ACOIV2_08675 [XQK30688.1]; ACOIV2_07310 [XQK30485.1]
GH13 (6): ACOIV2_34935 (TreY) [XQK27304.1]; ACOIV2_34915 (TreS) [XQK27300.1]; ACOIV2_43360 [XQK28864.1]; ACOIV2_34910 [XQK27299.1]; ACOIV2_43365 [XQK28865.1]; ACOIV2_46440 [XQK33520.1]
GH15 (2): ACOIV2_02365 [XQK29598.1]; ACOIV2_34900 [XQK27297.1]
GH16 (1): ACOIV2_40170 [XQK28286.1]
GH17 (1): ACOIV2_23255 [XQK25099.1]
GH17+GT2 (1): ACOIV2_23265 [XQK25101.1]
GH23 (8): ACOIV2_34075 [XQK27143.1]; ACOIV2_26145 [XQK25641.1]; ACOIV2_03475 (fragment) [XQK29807.1]; ACOIV2_12310 [XQK31355.1]; ACOIV2_28040 [XQK26004.1]; ACOIV2_25795 [XQK25574.1]; ACOIV2_26640 [XQK25740.1]; ACOIV2_23910 [XQK25222.1]
GH28 (1): ACOIV2_08790 [XQK30705.1]
GH33 (1): ACOIV2_12225 [XQK31339.1]
GH39 (1): ACOIV2_10550 [XQK33157.1]
GH65 (1): ACOIV2_46445 [XQK33521.1]
GH77 (1): ACOIV2_34905 (MalQ) [XQK27298.1]
GH79 (1): ACOIV2_35140 [XQK27345.1]
GH102 (1): ACOIV2_00075 [XQK29178.1]
GH103 (7): ACOIV2_10905 [XQK31086.1]; ACOIV2_34245 [XQK27177.1]; ACOIV2_06565 [XQK30358.1]; ACOIV2_18355 [XQK32480.1]; ACOIV2_21025 [XQK32984.1]; ACOIV2_37645 [XQK27806.1]; ACOIV2_23620 [XQK25170.1]
GH130 (1): ACOIV2_43610 [XQK33418.1]
GH172 (1): ACOIV2_18335 [XQK32477.1]
GH176 (1): ACOIV2_12585 [XQK31403.1]
GH186 (1): ACOIV2_46425 [XQK33519.1]
GHnc (3): ACOIV2_36125 [XQK27524.1]; ACOIV2_44950 [XQK33677.1]; ACOIV2_35470 [XQK27405.1]
GT1 (3): ACOIV2_12150 [XQK31324.1]; ACOIV2_15175 (fragment) [XQK31889.1]; ACOIV2_47130 [XQK33625.1]
GT2 (16): ACOIV2_38880 [XQK28042.1]; ACOIV2_47510 [XQK34031.1]; ACOIV2_38640 [XQK27996.1]; ACOIV2_21570 [XQK33083.1]; ACOIV2_10970 [XQK31099.1]; ACOIV2_16040 [XQK32058.1]; ACOIV2_46420 (MdoH) [XQK33518.1]; ACOIV2_42955 [XQK28787.1]; ACOIV2_38875 [XQK33377.1]; ACOIV2_28735 [XQK26136.1]; ACOIV2_08915 (NodC) [XQK30728.1]; ACOIV2_49510 [XQK34164.1]; ACOIV2_29340 [XQK26257.1]; ACOIV2_47515 [XQK34032.1]; ACOIV2_30710 [XQK26521.1]; ACOIV2_30590 [XQK26498.1]
GT4 (21): ACOIV2_43605 [XQK28909.1]; ACOIV2_10545 [XQK33156.1]; ACOIV2_32930 [XQK26930.1]; ACOIV2_10565 [XQK31023.1]; ACOIV2_30360 [XQK26454.1]; ACOIV2_33985 [XQK27125.1]; ACOIV2_46830 [XQK33581.1]; ACOIV2_30750 [XQK26529.1]; ACOIV2_20700 [XQK32921.1]; ACOIV2_15975 [XQK32045.1]; ACOIV2_10530 [XQK31018.1]; ACOIV2_47500 [XQK34029.1]; ACOIV2_12575 [XQK31401.1]; ACOIV2_10570 [XQK31024.1]; ACOIV2_15560 [XQK31965.1]; ACOIV2_25425 [XQK25505.1]; ACOIV2_30195 [XQK26422.1]; ACOIV2_10540 [XQK31020.1]; ACOIV2_46380 [XQK33511.1]; ACOIV2_40585 [XQK28352.1]; ACOIV2_20690 [XQK32919.1]
GT4+GT2 (1): ACOIV2_47560 [XQK34041.1]
GT5 (2): ACOIV2_12705 (GlgA) [XQK31425.1]; ACOIV2_33030 (GlgA) [XQK26949.1]
GT9 (1): ACOIV2_30350 (WaaF) [XQK26452.1]
GT19 (1): ACOIV2_24295 (LpxB) [XQK25291.1]
GT20 (2): ACOIV2_49215 [XQK34250.1]; ACOIV2_01720 [XQK29480.1]
GT23 (1): ACOIV2_08945 [XQK30733.1]
GT26 (1): ACOIV2_38895 [XQK28045.1]
GT28 (1): ACOIV2_33810 (MurG) [XQK27093.1]
GT30 (1): ACOIV2_38570 [XQK27982.1]
GT32 (1): ACOIV2_00800 [XQK29311.1]
GT35 (1): ACOIV2_04740 [XQK30011.1]
GT39 (1): ACOIV2_10735 [XQK31053.1]
GT51 (5): ACOIV2_21555 (PbpC) [XQK33248.1]; ACOIV2_43120 (MtgA) [XQK28819.1]; ACOIV2_43315 [XQK28856.1]; ACOIV2_20650 [XQK32911.1]; ACOIV2_14395 [XQK31744.1]
GT84+GH189+GH94 (1): ACOIV2_49975 [XQK34382.1]
GT119 (1): ACOIV2_33815 (FtsW) [XQK27094.1]
GT121 (2): ACOIV2_30335 [XQK33297.1]; ACOIV2_33900 [XQK27110.1]
GTnc (6): ACOIV2_42935 [XQK28784.1]; ACOIV2_11275 [XQK31155.1]; ACOIV2_30700 (PseG) [XQK26519.1]; ACOIV2_14195 (fragment) [XQK31709.1]; ACOIV2_30705 [XQK26520.1]; ACOIV2_30325 [XQK26448.1]
CE4 (8): ACOIV2_19925 [XQK32776.1]; ACOIV2_03545 (fragment) [XQK29819.1]; ACOIV2_39600 [XQK28183.1]; ACOIV2_26300 [XQK25672.1]; ACOIV2_00470 [XQK29249.1]; ACOIV2_26305 [XQK25673.1]; ACOIV2_31455 (PuuE) [XQK26658.1]; ACOIV2_08910 (NodB) [XQK30727.1]
CE8 (1): ACOIV2_08795 [XQK30706.1]
CE9 (1): ACOIV2_32700 [XQK26888.1]
CE11 (1): ACOIV2_33775 (LpxC) [XQK27086.1]
CBM48+GH13 (3): ACOIV2_34920 (GlgB) [XQK27301.1]; ACOIV2_34930 (TreZ) [XQK27303.1]; ACOIV2_34925 (GlgX) [XQK27302.1]
CBM50 (1): ACOIV2_01545 [XQK29449.1]
CBM50+CBM50 (1): ACOIV2_23745 [XQK25191.1]
CBMnc (1): ACOIV2_38785 [XQK28025.1]